Organism: Gemella haemolysans ATCC 10379. Proteins placed by automatic annotation (unreviewed entries).

Sub-pathway: CTP from cytidine
Step 1 of 3: uridine/cytidine kinase (EC 2.7.1.48). Genes: udk (GEMHA0001_0035, C5NUD3)
  cytidine + ATP = CMP + ADP + H(+) [RHEA:24674]
  uridine + ATP = UMP + ADP + H(+) [RHEA:16825]

Pathway: CTP biosynthesis via salvage pathway (pyrimidine metabolism) in Gemella haemolysans ATCC 10379.
